L-homocysteine biosynthesis in Armillaria ostoyae

Class: Amino-acid biosynthesis. Proteins placed by automatic annotation (unreviewed entries).

Sub-pathway: L-homocysteine from S-adenosyl-L-homocysteine
Step 1 of 1: adenosylhomocysteinase (EC 3.13.2.1). Genes: ARMOST_16294 (A0A284RVS3)
  S-adenosyl-L-homocysteine + H2O = L-homocysteine + adenosine [RHEA:21708]
